Heme O biosynthesis in Halomonas huangheensis

Class: Porphyrin-containing compound metabolism. Proteins placed by automatic annotation (unreviewed entries).

Sub-pathway: heme O from protoheme
Step 1 of 1: heme o synthase (EC 2.5.1.141). Genes: cyoE (BJB45_13515, W1N7A7), cyoE (BJB45_16040, W1NB81)
  heme b + (2E,6E)-farnesyl diphosphate + H2O = Fe(II)-heme o + diphosphate [RHEA:28070]
